Organism: Tarenaya hassleriana
Source: MapMan bin assignment (PLAZA 5.0)

Genes assigned to this bin (5):
THA.LOC104808137, THA.LOC104810274, THA.LOC104812384, THA.LOC104812867, THA.LOC104816993

MapMan bin: Solute transport > primary active transport > P-type ATPase superfamily > P4 family > phospholipid flippase complex > regulatory component ALIS
Identifier: 24.1.2.4.1.2
Parent bin: Solute transport > primary active transport > P-type ATPase superfamily > P4 family > phospholipid flippase complex
